One subsystem of EMBL GEMs Colwellia piezophila ATCC BAA 637, a genome-scale metabolic model of Colwellia piezophila ATCC BAA 637: 21 reactions and 19 genes.
The model file names no subsystems; reactions are grouped by the subsystem or pathway that their identifiers have in BiGG, VMH, KEGG or MetaCyc, so a group may be only a fragment of its pathway.

- 3,4-Dihydroxybenzoate [extracellular space] ⇌ 3,4-Dihydroxybenzoate [periplasm]. 3,4DHBZt2, encoded by WP_019029760.1.
- 3-Methylbutanoic acid [extracellular space] ⇌ 3-Methylbutanoic acid [periplasm]. 3-methylbutanoic acid transport via diffusion (extracellular to periplasm), encoded by WP_019025982.1 or WP_019026225.1.
- Dodecanoate (n-C12:0) [extracellular space] → Dodecanoate (n-C12:0) [periplasm]. Fatty acid (dodecanoate) transport via facilitated irreversible diffusion (extracellular to periplasm), encoded by WP_019026625.1.
- Fe-enterobactin [extracellular space] + H+ [periplasm] → H+ [cytosol] + Fe-enterobactin [periplasm]. Fe-enterobactin transport via ton system (extracellular), encoded by (WP_019028946.1 and WP_019029817.1 and WP_019029818.1) or (WP_019025788.1 and WP_019029817.1 and WP_019029818.1 and WP_083927049.1) or (WP_019026395.1 and WP_019029817.1 and WP_019029818.1 and WP_083927049.1) or (WP_019027126.1 and WP_019029817.1 and WP_019029818.1 and WP_083927049.1) or (WP_019027751.1 and WP_019029817.1 and WP_019029818.1 and WP_083927049.1).
- Guanine [extracellular space] ⇌ Guanine [periplasm]. Guanine transport via diffusion (extracellular to periplasm), encoded by WP_019025982.1 or WP_019026225.1.
- Bicarbonate [extracellular space] ⇌ Bicarbonate [periplasm]. Bicarbonate transport via diffusion (extracellular to periplasm), no gene assigned.
- Hexadecanoate (n-C16:0) [extracellular space] → Hexadecanoate (n-C16:0) [periplasm]. Hexadecanoate transport via facilitated irreversible diffusion (extracellular to periplasm), encoded by WP_019026625.1.
- Hexadecenoate (n-C16:1) [extracellular space] → Hexadecenoate (n-C16:1) [periplasm]. Hexadecenoate transport via facilitated irreversible diffusion (extracellular to periplasm), encoded by WP_019026625.1.
- 4-Hydroxyphenylacetate [extracellular space] ⇌ 4-Hydroxyphenylacetate [periplasm]. 4-hydroxyphenylacetate transport via diffusion (extracellular to periplasm), encoded by WP_026301581.1.
- Isobutyrate [extracellular space] ⇌ Isobutyrate [periplasm]. Isobutyrate transport via diffusion (extracellular to periplasm), encoded by WP_019025982.1 or WP_019026225.1.
- Octadecanoate (n-C18:0) [extracellular space] → Octadecanoate (n-C18:0) [periplasm]. Octadecanoate transport via facilitated irreversible diffusion (extracellular to periplasm), encoded by WP_019026625.1.
- Octadecenoate (n-C18:1) [extracellular space] → Octadecenoate (n-C18:1) [periplasm]. Octadecenoate (n-C18:1) transport via facilitated irreversible diffusion (extracellular to periplasm), encoded by WP_019026625.1.
- 1-Propanol [extracellular space] ⇌ 1-Propanol [periplasm]. Propanol transport via diffusion (extracellular to periplasm), encoded by WP_019025982.1 or WP_019026225.1.
- H+ [periplasm] + Salmochelin-S4-Fe-III [extracellular space] → H+ [cytosol] + Salmochelin-S4-Fe-III [periplasm]. Salmochelin S4 Fe III transport via ton system extracellular, encoded by (WP_019025788.1 and WP_019028255.1 and WP_019029817.1 and WP_019029818.1) or (WP_019025788.1 and WP_019029817.1 and WP_019029818.1 and WP_019030038.1) or (WP_019025788.1 and WP_019029817.1 and WP_019029818.1 and WP_019030163.1) or (WP_019025788.1 and WP_019029817.1 and WP_019029818.1 and WP_083927049.1) or (WP_019027126.1 and WP_019029817.1 and WP_019029818.1 and WP_019030163.1) or (WP_019027751.1 and WP_019029817.1 and WP_019029818.1 and WP_083927049.1).
- Toluene [extracellular space] ⇌ Toluene [periplasm]. Toluene  outer membrane porin transport, encoded by WP_019025982.1 or WP_019026225.1.
- Tetradecanoate (n-C14:0) [extracellular space] → Tetradecanoate (n-C14:0) [periplasm]. Tetradecanoate transport via facilitated irreversible diffusion (extracellular to periplasm), encoded by WP_019026625.1.
- Tetradecenoate (n-C14:1) [extracellular space] → Tetradecenoate (n-C14:1) [periplasm]. Tetradecenoate transport via facilitated irreversible diffusion (extracellular to periplasm), encoded by WP_019026625.1.
- Novobiocin [extracellular space] ⇌ Novobiocin [periplasm]. Novobiocin transport via diffusion (extracellular to periplasm), spontaneous (no gene).
- H+ [periplasm] + Novobiocin [periplasm] → H+ [cytosol] + Novobiocin [extracellular space]. Novobiocin transport via TolC system, encoded by WP_019027050.1 and WP_019027051.1 and WP_019028443.1.
- Rifampin [extracellular space] ⇌ Rifampin [periplasm]. Rifampin transport via diffusion (extracellular to periplasm), spontaneous (no gene).
- H+ [periplasm] + Rifampin [periplasm] → H+ [cytosol] + Rifampin [extracellular space]. Rifampin transport via TolC system, encoded by WP_019027050.1 and WP_019027051.1 and WP_019028443.1.

Subsystem: Transport, Outer Membrane